Pathway: Biotin metabolism - Halobacterium hubeiense
KEGG pathway hhb00780
Organism: Halobacterium hubeiense (Prokaryotes > Archaea > Methanobacteriota > Halobacterium)
Derived from the reference map by orthology, which does not show that the pathway is active here.
Class: Metabolism > Metabolism of cofactors and vitamins

[Reactions]
* 3-Ketoglutaryl-[acp] methyl ester => 3-Hydroxyglutaryl-[acp] methyl ester. 3-Ketoglutaryl-[acp] methyl ester + NADPH + H+ <=> 3-Hydroxyglutaryl-[acp] methyl ester + NADP+ (R10116, EC 1.1.1.100). Catalysed by 3-oxoacyl-[acyl-carrier protein] reductase: Hhub_1283, Hhub_2449.
* 3-Ketopimeloyl-[acp] methyl ester => 3-Hydroxypimeloyl-[acp] methyl ester. 3-Ketopimeloyl-[acp] methyl ester + NADPH + H+ <=> 3-Hydroxypimeloyl-[acp] methyl ester + NADP+ (R10120, EC 1.1.1.100). Catalysed by 3-oxoacyl-[acyl-carrier protein] reductase: Hhub_1283, Hhub_2449.
* Biotin => Biotinyl-5'-AMP. ATP + Biotin <=> Diphosphate + Biotinyl-5'-AMP (R01074, EC 6.3.4.15). Catalysed by BirA family transcriptional regulator, biotin operon repressor / biotin---[acetyl-CoA-carboxylase] ligase: birA2 (Hhub_1646), birA1 (Hhub_2876).
* Biotinyl-5'-AMP => Holo-[carboxylase]. Biotinyl-5'-AMP + Apo-[carboxylase] <=> AMP + Holo-[carboxylase] (R05145, EC 6.3.4.15). Catalysed by BirA family transcriptional regulator, biotin operon repressor / biotin---[acetyl-CoA-carboxylase] ligase: birA2, birA1.
